Organism: Homo sapiens

Components:
GPX3 (Glutathione peroxidase 3, UniProt P22352)
PHF11 (PHD finger protein 11, UniProt Q9UIL8)

hu.MAP: huMAP3_03255.1
Evidence: machine learning method evidence used in automatic assertion (ECO:0008004)

Complex: Predicted complex GPX3-PHF11
Complex Portal accession: CPX-20087